Organism: Digitaria exilis
Source: MapMan bin assignment (PLAZA 5.0)

Arginine decarboxylase (2):
Dexi4A01G0001990, Dexi4B01G0002110

Agmatine iminohydrolase (2):
Dexi7A01G0009210, Dexi7B01G0010120

N-carbamoylputrescine amidohydrolase (2):
Dexi1B01G0014860, Dexi1A01G0015990

MapMan bin: Polyamine metabolism > putrescine biosynthesis > plastidial/nuclear pathway
Identifier: 8.1.1
Parent bin: Polyamine metabolism > putrescine biosynthesis
Child terms with annotated genes: Polyamine metabolism > putrescine biosynthesis > plastidial/nuclear pathway > arginine decarboxylase (2); Polyamine metabolism > putrescine biosynthesis > plastidial/nuclear pathway > agmatine iminohydrolase (2); Polyamine metabolism > putrescine biosynthesis > plastidial/nuclear pathway > N-carbamoylputrescine amidohydrolase (2)
